Pathway: Phenylalanine metabolism - Methanobrevibacter olleyae
KEGG pathway mol00360
Organism: Methanobrevibacter olleyae (Prokaryotes > Archaea > Methanobacteriota > Methanobrevibacter)
Derived from the reference map by orthology, which does not show that the pathway is active here.
Class: Metabolism > Amino acid metabolism

Reactions:
Phenylacetic acid => Phenylacetyl-CoA. ATP + Phenylacetic acid + CoA <=> AMP + Diphosphate + Phenylacetyl-CoA (R02539, EC 6.2.1.30). Catalysed by phenylacetate-CoA ligase: YLM1_1246, YLM1_0651.
Phenylacetyl-CoA => Phenylacetic acid. Phenylacetyl-CoA + H2O <=> Phenylacetic acid + CoA (R09840, EC 3.1.2.-). Catalysed by acyl-CoA thioesterase: YLM1_1213.
Phenylpyruvate <=> L-Phenylalanine. L-Phenylalanine + 2-Oxoglutarate <=> Phenylpyruvate + L-Glutamate (R00694, EC 2.6.1.1, 2.6.1.9). Catalysed by aspartate aminotransferase: YLM1_0414, YLM1_0179; histidinol-phosphate aminotransferase: YLM1_0126.
